A KEGG organism pathway
Organism: Macrobrachium rosenbergii (giant freshwater prawn) (Eukaryotes > Animals > other Arthropods > Crustaceans)
Derived from the reference map by orthology, which does not show that the pathway is active here.
Only part of this genome's gene assignments is listed here.

Reaction sequence 1 (genes listed for only part of it)
(1) 4-Hydroxybenzoate + all-trans-Polyprenyl diphosphate => 4-Hydroxy-3-polyprenylbenzoate. all-trans-Polyprenyl diphosphate + 4-Hydroxybenzoate <=> 4-Hydroxy-3-polyprenylbenzoate + Diphosphate (R05000, EC 2.5.1.39). Catalysed by 4-hydroxybenzoate polyprenyltransferase: Coq2 (136834822).
(2) 4-Hydroxy-3-polyprenylbenzoate => 3,4-Dihydroxy-5-polyprenylbenzoate. 4-Hydroxy-3-polyprenylbenzoate + 2 Reduced [2Fe-2S] ferredoxin + Oxygen + 2 H+ <=> 3,4-Dihydroxy-5-polyprenylbenzoate + 2 Oxidized [2Fe-2S] ferredoxin + H2O (R08770, EC 1.14.15.45). Catalysed by 4-hydroxy-3-polyprenylbenzoate 5-hydroxylase / 2-methoxy-6-polyprenylphenol 4-hydroxylase: Coq6 (136836052).
(3) 3,4-Dihydroxy-5-polyprenylbenzoate => 3-Methoxy-4-hydroxy-5-polyprenylbenzoate. 3,4-Dihydroxy-5-polyprenylbenzoate + S-Adenosyl-L-methionine <=> 3-Methoxy-4-hydroxy-5-polyprenylbenzoate + S-Adenosyl-L-homocysteine (R08771, EC 2.1.1.114). Catalysed by polyprenyldihydroxybenzoate methyltransferase / 3-demethylubiquinol 3-O-methyltransferase: Coq3 (136853470).
(4) 3-Methoxy-4-hydroxy-5-polyprenylbenzoate => 2-Polyprenyl-6-methoxyphenol. 3-Methoxy-4-hydroxy-5-polyprenylbenzoate <=> 2-Polyprenyl-6-methoxyphenol + CO2 (R08772, EC 4.1.1.130). Catalysed by 4-hydroxy-3-methoxy-5-polyprenylbenzoate decarboxylase: Coq4 (136826705).
(5) 2-Polyprenyl-6-methoxyphenol => 2-Methoxy-6-all-trans-polyprenyl-1,4-benzoquinol. 2-Polyprenyl-6-methoxyphenol + 2 Reduced [2Fe-2S] ferredoxin + Oxygen + 2 H+ <=> 2-Methoxy-6-all-trans-polyprenyl-1,4-benzoquinol + 2 Oxidized [2Fe-2S] ferredoxin + H2O (R13426, EC 1.14.15.46). Catalysed by 4-hydroxy-3-polyprenylbenzoate 5-hydroxylase / 2-methoxy-6-polyprenylphenol 4-hydroxylase: Coq6.
(6) 2-Methoxy-6-all-trans-polyprenyl-1,4-benzoquinol => 5-Methoxy-2-methyl-3-(all-trans-polyprenyl)benzene-1,4-diol. S-Adenosyl-L-methionine + 2-Methoxy-6-all-trans-polyprenyl-1,4-benzoquinol <=> S-Adenosyl-L-homocysteine + 5-Methoxy-2-methyl-3-(all-trans-polyprenyl)benzene-1,4-diol (R09737, EC 2.1.1.201). Catalysed by 2-methoxy-6-polyprenyl-1,4-benzoquinol methylase: 136832077.
(7) 5-Methoxy-2-methyl-3-(all-trans-polyprenyl)benzene-1,4-diol <=> 2-Polyprenyl-3-methyl-6-methoxy-1,4-benzoquinone. Reaction R13456.
(8) 2-Polyprenyl-3-methyl-6-methoxy-1,4-benzoquinone => 2-Polyprenyl-3-methyl-5-hydroxy-6-methoxy-1,4-benzoquinone. 2-Polyprenyl-3-methyl-6-methoxy-1,4-benzoquinone + NADH + Oxygen <=> 2-Polyprenyl-3-methyl-5-hydroxy-6-methoxy-1,4-benzoquinone + NAD+ + H2O (R13408, EC 1.14.13.253). Catalysed by 3-demethoxyubiquinone 3-hydroxylase (NADH): Coq7 (136826304).
(9) 2-Polyprenyl-3-methyl-5-hydroxy-6-methoxy-1,4-benzoquinone <=> Ubiquinone. 2-Polyprenyl-3-methyl-5-hydroxy-6-methoxy-1,4-benzoquinone + S-Adenosyl-L-methionine <=> Ubiquinone + S-Adenosyl-L-homocysteine (R08781, EC 2.1.1.64). Catalysed by polyprenyldihydroxybenzoate methyltransferase / 3-demethylubiquinol 3-O-methyltransferase: Coq3.

Further reactions
  Phylloquinol => Vitamin K1 epoxide. Gla protein + Vitamin K1 epoxide + H2O <=> Gla protein precursor + Phylloquinol + CO2 + Oxygen (R05144, EC 4.1.1.90). Catalysed by vitamin K-dependent gamma-carboxylase: GC (136835414).
  Vitamin K1 epoxide => Phylloquinone. Phylloquinone + Oxidized dithiothreitol + H2O <=> Vitamin K1 epoxide + Dithiothreitol (R03511, EC 1.17.4.4). Catalysed by vitamin-K-epoxide reductase (warfarin-sensitive): Vkor (136832576).
  Menaquinol => 2,3-Epoxymenaquinone. 2,3-Epoxymenaquinone + Gla protein + H2O <=> Menaquinol + Gla protein precursor + CO2 + Oxygen (R09991, EC 4.1.1.90). Catalysed by vitamin K-dependent gamma-carboxylase: GC.
  2,3-Epoxymenaquinone => Menaquinone. 2,3-Epoxymenaquinone + Dithiothreitol <=> Menaquinone + Oxidized dithiothreitol + H2O (R09992, EC 1.17.4.4). Catalysed by vitamin-K-epoxide reductase (warfarin-sensitive): Vkor.
  L-Tyrosine => 3-(4-Hydroxyphenyl)pyruvate. L-Tyrosine + 2-Oxoglutarate <=> 3-(4-Hydroxyphenyl)pyruvate + L-Glutamate (R00734, EC 2.6.1.5). Catalysed by tyrosine aminotransferase: 136849126.
  3-(4-Hydroxyphenyl)pyruvate => Homogentisate. 3-(4-Hydroxyphenyl)pyruvate + Oxygen <=> Homogentisate + CO2 (R02521, EC 1.13.11.27). Catalysed by 4-hydroxyphenylpyruvate dioxygenase: Hpd (136850614).
  4-Coumarate => p-Coumaroyl-CoA. ATP + 4-Coumarate + CoA <=> AMP + Diphosphate + p-Coumaroyl-CoA (R01616, EC 6.2.1.12). Catalysed by 4-coumarate--CoA ligase: 136826260, 136830309, 136830646, 136832194, 136834933, 136839269, 136847182, 136849671, 136849795, 136849797, 136849798, 136849800, 136855852.
  2-Hexaprenyl-3-methyl-5-hydroxy-6-methoxy-1,4-benzoquinone => Ubiquinone. 2-Hexaprenyl-3-methyl-5-hydroxy-6-methoxy-1,4-benzoquinone + S-Adenosyl-L-methionine <=> Ubiquinone-6 + S-Adenosyl-L-homocysteine (R02175, EC 2.1.1.64). Catalysed by polyprenyldihydroxybenzoate methyltransferase / 3-demethylubiquinol 3-O-methyltransferase: Coq3.
  S-Adenosyl-L-methionine + 3-Demethylubiquinone-9 <=> S-Adenosyl-L-homocysteine + Ubiquinone-9 (R07235, EC 2.1.1.64). Catalysed by polyprenyldihydroxybenzoate methyltransferase / 3-demethylubiquinol 3-O-methyltransferase: Coq3.
  2-Polyprenyl-6-methoxyphenol + Oxygen <=> 2-Polyprenyl-6-methoxy-1,4-benzoquinone + H2O (R08773, EC 1.14.13.-). Catalysed by 4-hydroxy-3-polyprenylbenzoate 5-hydroxylase / 2-methoxy-6-polyprenylphenol 4-hydroxylase: Coq6.
  2-Polyprenyl-6-methoxy-1,4-benzoquinone + S-Adenosyl-L-methionine <=> 2-Polyprenyl-3-methyl-6-methoxy-1,4-benzoquinone + S-Adenosyl-L-homocysteine (R08774). Catalysed by 2-methoxy-6-polyprenyl-1,4-benzoquinol methylase: 136832077.

The pathway described above: Ubiquinone and other terpenoid-quinone biosynthesis - Macrobrachium rosenbergii (giant freshwater prawn)
KEGG pathway mrj00130
Class: Metabolism > Metabolism of cofactors and vitamins

Modules complete in this genome
  Ubiquinone biosynthesis, eukaryotes, 4-hydroxybenzoate + polyprenyl-PP => ubiquinone (M00128)
